# O-Antigen repeat unit biosynthesis - Flammeovirgaceae bacterium
KEGG pathway fbt00542
Organism: Flammeovirgaceae bacterium (Prokaryotes > Bacteria > Bacteroidota > unclassified Flammeovirgaceae)
Derived from the reference map by orthology, which does not show that the pathway is active here.
Class: Metabolism > Glycan biosynthesis and metabolism

O-antigen is a repetitive glycan polymer synthesized as the most variable part in the lipopolysaccharide (LPS) biosynthesis (map00541). Structural diversity of O-antigen repeat units results from genetic diversity as summarized here for completely sequenced Escherichia coli genomes, many of which are for pathogenic strains.

## Genes
D770_13980: glycosyltransferase\/acetylmuramyl pentapeptide phosphotransferase [K02851; EC 2.7.8.33, 2.7.8.35]
